Organism: Paraburkholderia caballeronis. Proteins placed by automatic annotation (unreviewed entries).

Sub-pathway: glycolate from 2-phosphoglycolate
Step 1 of 1: phosphoglycolate phosphatase (EC 3.1.3.18). Genes: SAMN05192542_13110 (A0A1H7W4U5)
  2-phosphoglycolate + H2O = glycolate + phosphate [RHEA:14369]

Pathway: glycolate biosynthesis (organic acid metabolism) in Paraburkholderia caballeronis.
